Interconversion of nucleotide di- and triphosphates

Organism: Caenorhabditis elegans
Source: Reactome R-CEL-499943; GO: nucleobase-containing small molecule interconversion (GO:0015949)

Inferred computationally, by protein orthology, from the curated human pathway; names of forms and residue numbers follow that pathway's proteins.

References, PMID: 177353, 5940, 11008000

Parent pathway: Nucleotide metabolism

Steps, following the curated links (steps without a link are placed after those that make their inputs):

1. CMP + ATP => CDP + ADP
(d)CMP, UMP + ATP => ADP + (d)CDP, UDP
Compartment: cytosol
Catalyst: CMPK1, AK1, nucleoside monophosphate kinase activity (EC 2.7.4.4)
Where:
  (d)CMP, UMP = any of dCMP, CMP, UMP
  dCMP = 2'-deoxycytosine 5'-monophosphate(2-)
  CMP = cytidine 5'-monophosphate(2-)
  UMP = uridine 5'-monophosphate(2-)
  (d)CDP, UDP = any of dCDP, CDP, UDP
  CMPK1, AK1 = any of CMPK1 (F40F8.1), AK1 (F38B2.4)
References, PMID: 11912132, 40615
Follows, from another pathway: UMPS dimer decarboxylates OMP to UMP (in Pyrimidine biosynthesis); uridine + ATP => UMP + ADP + H(+) (in Pyrimidine salvage)
Next: step 5

2. CDP + ADP => CMP + ATP
ADP + (d)CDP, UDP => (d)CMP, UMP + ATP
Compartment: cytosol
Catalyst: CMPK1, AK1, nucleoside monophosphate kinase activity (EC 2.7.4.4)
References, PMID: 11912132, 40615
Next: step 3

3. dCMP + H2O => dUMP + NH4+
H+ + H2O + dCMP => NH4+ + dUMP
Compartment: cytosol
Catalyst: DCTD hexamer, dCMP deaminase activity (EC 3.5.4.12)
Where:
  DCTD hexamer = complex of 6 DCTD (ZK643.2)
References, PMID: 8448179, 7685356
Next: step 22

4. GMP + ATP => GDP + ADP
ATP + (d)GMP => ADP + (d)GDP
Compartment: cytosol
Catalyst: guk-1, GMP kinase activity (EC 2.7.4.8)
Where:
  (d)GMP = any of GMP, dGMP
  GMP = guanosine 5'-monophosphate(2-)
  dGMP = 2'-deoxyguanosine 5'-monophosphate(2-)
  (d)GDP = any of GDP, dGDP
References, PMID: 177353, 211390, 6248551, 8663313
Follows, from another pathway: XMP + L-Glutamine + ATP + H2O => GMP + L-Glutamate + AMP + pyrophosphate (in Purine ribonucleoside monophosphate biosynthesis)
Next: step 5

5. GDP + ATP => GTP + ADP
ATP + (d)NDP => ADP + (deoxy)nucleotide triphosphates
Compartment: cytosol
Catalyst: NME1,2 hexamers, nucleoside diphosphate kinase activity (EC 2.7.4.6)
Where:
  (d)NDP = any of GDP, CDP, UDP, dADP, dGDP, dCDP, TDP, dUDP
  TDP = dTDP(3-)
  (deoxy)nucleotide triphosphates = any of GTP, CTP, UTP, dATP, dGTP, dCTP, TTP, dUTP
  TTP = dTTP(4-)
  NME1,2 hexamers = any of nucleoside diphosphate kinase 1A:5B heterohexamer, nucleoside diphosphate kinase 2A:4B heterohexamer, NME1:NME2 hexamer, nucleoside diphosphate kinase 4A:2B heterohexamer, nucleoside diphosphate kinase 5A:1B heterohexamer, nucleoside diphosphate kinase A hexamer, nucleoside diphosphate kinase B hexamer
  nucleoside diphosphate kinase 1A:5B heterohexamer = complex of NME1 (ndk-1), 5 Homologues of NME2
  Homologues of NME2 = any of NME2 (Y48G8AL.15)(1-152), NME1 (ndk-1)
  nucleoside diphosphate kinase 2A:4B heterohexamer = complex of 2 NME1 (ndk-1), 4 Homologues of NME2
  NME1:NME2 hexamer = complex of 3 NME1 (ndk-1), 3 Homologues of NME2
  nucleoside diphosphate kinase 4A:2B heterohexamer = complex of 4 NME1 (ndk-1), 2 Homologues of NME2
  nucleoside diphosphate kinase 5A:1B heterohexamer = complex of 5 NME1 (ndk-1), Homologues of NME2
  nucleoside diphosphate kinase A hexamer = complex of 6 NME1 (ndk-1)
  nucleoside diphosphate kinase B hexamer = complex of 6 Homologues of NME2
References, PMID: 12972261, 1851158, 13211603, 11277919, 9488696

6. GTP + ADP => GDP + ATP
ADP + (deoxy)nucleotide triphosphates => ATP + (d)NDP
Compartment: cytosol
Catalyst: NME1,2 hexamers, nucleoside diphosphate kinase activity (EC 2.7.4.6)
References, PMID: 12972261, 1851158, 13211603, 11277919, 9488696

7. GDP + ATP => GTP + ADP
(d)NDP + ATP => (deoxy)nucleotide diphosphates + ADP
Compartment: mitochondrial matrix
Catalyst: NME4 hexamer [mitochondrial inner membrane], nucleoside diphosphate kinase activity (EC 2.7.4.6)
Where:
  (deoxy)nucleotide diphosphates = any of GTP, CTP, UTP, dATP, dGTP, dCTP, TTP, dUTP
  NME4 hexamer = complex of 6 Homologues of NME4
  Homologues of NME4 = any of NME4 (Y48G8AL.15), NME4 (ndk-1)
References, PMID: 10799505, 18635542, 9488696

8. GTP + ADP => GDP + ATP
(deoxy)nucleotide diphosphates + ADP => (d)NDP + ATP
Compartment: mitochondrial matrix
Catalyst: NME4 hexamer [mitochondrial inner membrane], nucleoside diphosphate kinase activity (EC 2.7.4.6)
References, PMID: 10799505, 18635542, 9488696

9. GDP + ADP => GMP + ATP
ADP + (d)GDP => ATP + (d)GMP
Compartment: cytosol
Catalyst: guk-1, GMP kinase activity (EC 2.7.4.8)
References, PMID: 177353, 211390, 6248551, 8663313

10. AMP + ATP => 2 ADP
ATP + (d)NMPs => ADP + (d)NDPs
Compartment: cytosol
Catalyst: AK5,7,8,9, nucleoside kinase activity
Where:
  (d)NMPs = any of AMP, dAMP, CMP, dCMP
  dAMP = 2'-deoxyadenosine 5'-monophosphate(2-)
  (d)NDPs = any of ADP, dADP, CDP, dCDP
  AK5,7,8,9 = any of AK5 dimer, Homologues of AK9
  AK5 dimer = complex of 2 AK5 (F38B2.4)
  Homologues of AK9 = any of AK9 (C29F7.3), AK9 (F40F8.1)
References, PMID: 21080915, 23416111, 10215863

11. (protein)-disulfide + 2 glutathione => (protein)-dithiol + glutathione disulfide
2 GSH + glrx-10 {L-cystine (cross-link) at 23} => GSSG + glrx-10
Compartment: cytosol
Catalyst: glrx-10 {L-cystine (cross-link) at 23}, glutathione disulfide oxidoreductase activity
Where:
  GSH = glutathionate(1-)
  GSSG = glutathione disulfide(2-)
References, PMID: 7851394
Next: step 13, step 12, step 14

12. glutathione disulfide + NADPH + H(+) => 2 glutathione + NADP(+)
NADPH + H+ + GSSG => NADP+ + 2 GSH
Compartment: cytosol
Catalyst: GSR-2:FAD dimer, glutathione-disulfide reductase (NADPH) activity (EC 1.8.1.7)
Where:
  GSR-2:FAD dimer = complex of 2 FAD(3-), 2 GSR-2 (gsr-1)
References, PMID: 14086726, 947404
Follows, from another pathway: G6PD multimers dehydrogenate G6P (in Pentose phosphate pathway); PGD decarboxylates 6-phospho-D-gluconate (in Pentose phosphate pathway); GSTO dimers reduce DeHA to AscH- (in Vitamin C (ascorbate) metabolism)
Leads on, in another pathway, to: 2 glutathione, reduced + H2O2 => glutathione, oxidized + 2 H2O (in Detoxification of Reactive Oxygen Species)

13. NDP + reduced glutaredoxin => dNDP + oxidized glutaredoxin + H2O
NDP(3-) + glrx-10 => H2O + dNDP(3-) + glrx-10 {L-cystine (cross-link) at 23}
Compartment: cytosol
Catalyst: RNR (M1M2B), ribonucleoside-diphosphate reductase activity, glutaredoxin disulfide as acceptor
Activators (+): ATP
Inhibited by: dATP
Where:
  NDP(3-) = nucleoside 5'-diphosphate(3-)
  dNDP(3-) = 2'-deoxyribonucleoside 5'-diphosphate(3-)
  RNR (M1M2B) = complex of RRM2B dimer, RRM1 dimer
  RRM2B dimer = complex of 2 Fe3+, 4 RRM2B (rnr-2)
  RRM1 dimer = complex of 2 RRM1 (rnr-1)
References, PMID: 2668278, 22847445, 16373698, 10716435, 18997010, 14729598, 11796141, 10884394, 11517226, 19176520, 9677297

14. NDP + reduced glutaredoxin => dNDP + oxidized glutaredoxin + H2O
NDP(3-) + glrx-10 => H2O + dNDP(3-) + glrx-10 {L-cystine (cross-link) at 23}
Compartment: cytosol
Catalyst: RNR (M1M2), ribonucleoside-diphosphate reductase activity, glutaredoxin disulfide as acceptor
Activators (+): ATP
Inhibited by: dATP
Where:
  RNR (M1M2) = complex of RRM2 dimer, RRM1 dimer
  RRM2 dimer = complex of 2 Fe3+, 2 RRM2 (rnr-2)
References, PMID: 2668278, 16373698, 16756507, 18997010, 11796141, 10884394, 19176520, 9677297

15. Regeneration of active (reduced) Thioredoxin
NADPH + H+ + trx-1 {L-cystine (cross-link) at 32} => NADP+ + trx-1
Compartment: cytosol
Catalyst: TNXRD1:FAD dimer, thioredoxin-disulfide reductase (NADPH) activity (EC 1.8.1.9)
Where:
  TNXRD1:FAD dimer = complex of 2 FAD(3-), 2 TXNRD1 (trxr-1)
References, PMID: 16750198
Next: step 16, step 17
Leads on, in another pathway, to: PRDX1,2,5 catalyze TXN reduced + H2O2 => TXN oxidized + 2H2O (in TP53 Regulates Metabolic Genes); PRDX1 overoxidizes (in TP53 Regulates Metabolic Genes)

16. NDP + reduced thioredoxin => dNDP + oxidized thioredoxin + H2O
NDP(3-) + trx-1 => H2O + trx-1 {L-cystine (cross-link) at 32} + dNDP(3-)
Compartment: cytosol
Catalyst: RNR (M1M2), ribonucleoside-diphosphate reductase activity, thioredoxin disulfide as acceptor (EC 1.17.4.1)
Activators (+): ATP
Inhibited by: dATP
References, PMID: 2668278, 16373698, 16756507, 18997010, 11796141, 10884394, 19176520, 9677297

17. NDP + reduced thioredoxin => dNDP + oxidized thioredoxin + H2O
NDP(3-) + trx-1 => H2O + trx-1 {L-cystine (cross-link) at 32} + dNDP(3-)
Compartment: cytosol
Catalyst: RNR (M1M2B), ribonucleoside-diphosphate reductase activity, thioredoxin disulfide as acceptor (EC 1.17.4.1)
Activators (+): ATP
Inhibited by: dATP
References, PMID: 2668278, 22847445, 16373698, 10716435, 18997010, 14729598, 11796141, 10884394, 11517226, 19176520, 9677297

18. AMP + ATP => 2 ADP
(d)NMPs + ATP => (d)NDPs + ADP
Compartment: mitochondrial matrix
Catalyst: Homologues of AK4, nucleoside monophosphate kinase activity (EC 2.7.4.4)
Where:
  Homologues of AK4 = any of AK4 (ZK673.2), AK4 (F38E11.6)
References, PMID: 19766732

19. AMP + ATP => 2 ADP
(d)NMPs + ATP => ADP + (d)NDPs
Compartment: nucleoplasm
Catalyst: AK6 (E02H1.6), nucleoside monophosphate kinase activity (EC 2.7.4.4)
References, PMID: 15630091

20. 2 ADP => AMP + ATP
ADP + (d)NDPs => ATP + (d)NMPs
Compartment: cytosol
Catalyst: AK5,7,8,9, nucleoside kinase activity
References, PMID: 10215863

21. dUTP + H2O => dUMP + pyrophosphate
dUTP + H2O => dUMP + PPi + H+
Compartment: nucleoplasm
Catalyst: DUT trimer, dUTP diphosphatase activity (EC 3.6.1.23)
Where:
  DUT trimer = complex of 3 dut-1
References, PMID: 8631816, 8805593
Next: step 22

22. conversion of dUMP to dTMP
5,10-methylenetetrahydrofolate(2-) + dUMP => TMP + DHF
Compartment: cytosol
Catalyst: TS dimer, thymidylate synthase activity (EC 2.1.1.45)
Where:
  5,10-methylenetetrahydrofolate(2-) = (6R)-5,10-methylenetetrahydrofolate(2-)
  TMP = dTMP(2-)
  DHF = dihydrofolate(2-)
  TS dimer = complex of 2 tyms-1, 2 Mg2+
References, PMID: 2656695, 11278511

23. AMP + ATP => 2 ADP
ATP + (d)AMP => (d)ADP + ADP
Compartment: cytosol
Catalyst: Adenylate Kinase, AMP kinase activity (EC 2.7.4.3)
Where:
  (d)AMP = any of AMP, dAMP
  (d)ADP = any of ADP, dADP
  Adenylate Kinase = any of AK1 (F38B2.4), CMPK1 (F40F8.1)
References, PMID: 211388, 2542324
Follows, from another pathway: Adenylosuccinate => AMP + Fumarate (in Purine ribonucleoside monophosphate biosynthesis); adenosine + ATP => AMP + ADP + H(+) (in Purine salvage)
Leads on, in another pathway, to: ADP-ATP translocase maintains a high ADP:ATP ratio in the matrix (in Transport of nucleosides and free purine and pyrimidine bases across the plasma membrane)

24. 2 ADP => AMP + ATP
(d)ADP + ADP => ATP + (d)AMP
Compartment: cytosol
Catalyst: Adenylate Kinase, AMP kinase activity (EC 2.7.4.3)
References, PMID: 211388, 2542324

25. NME1:NME3 heterohexamer phosphorylates NDPs to NTPs
ATP + NDP(3-) => ADP + NTP
Compartment: cytosol
Catalyst: NME1:NME3 heterohexamer, nucleoside diphosphate kinase activity (EC 2.7.4.6)
Where:
  NTP = nucleoside 5'-triphoshate(4-)
  NME1:NME3 heterohexamer = complex of 3 NME1 (ndk-1), 3 Homologues of NME3
  Homologues of NME3 = any of NME3 (Y48G8AL.15), NME3 (ndk-1)
References, PMID: 11277919

26. 2 ADP => AMP + ATP
2 ADP => ATP + AMP
Compartment: cytosol
Catalyst: AK2 (let-754) [mitochondrial intermembrane space], AMP kinase activity (EC 2.7.4.3)
References, PMID: 6182143, 5484814

27. AMP + ATP => 2 ADP
ATP + AMP => 2 ADP
Compartment: cytosol
Catalyst: AK2 (let-754) [mitochondrial intermembrane space], AMP kinase activity (EC 2.7.4.3)
References, PMID: 6182143, 5484814

Genes (19): C29F7.3, E02H1.6, F38B2.4, F38E11.6, F40F8.1, Y48G8AL.15, ZK643.2, ZK673.2, dut-1, glrx-10, gsr-1, guk-1, let-754, ndk-1, rnr-1, rnr-2, trx-1, trxr-1, tyms-1